Organism: Amycolatopsis echigonensis. Proteins placed by automatic annotation (unreviewed entries).

Member: phenylacetate--CoA ligase (EC 6.2.1.30). Genes: ATK30_2103 (A0A2N3WBT6)
  2-phenylacetate + ATP + CoA = phenylacetyl-CoA + AMP + diphosphate [RHEA:20956]

Pathway: phenylacetate degradation (aromatic compound metabolism) in Amycolatopsis echigonensis.
